MapMan bin: Coenzyme metabolism > tetrapyrrol biosynthesis > 5-aminolevulinic acid formation > glutamate-1-semialdehyde-2,1-aminomutase
Species: Oropetium thomaeum
Database: MapMan bin assignment (PLAZA 5.0)
Identifier: 7.12.1.4
Parent bin: Coenzyme metabolism > tetrapyrrol biosynthesis > 5-aminolevulinic acid formation

Genes assigned to this bin (1):
- Ot_Chr5_g03405
